Pathway: Efferocytosis - Acuticoccus sp. I52.16.1
KEGG pathway acut04148
Organism: Acuticoccus sp. I52.16.1 (Prokaryotes > Bacteria > Alphaproteobacteria > Acuticoccus)
Projected from a reference pathway through KEGG orthologs, so not all of it need apply to this organism.
Class: Cellular Processes > Transport and catabolism

Genes
* petA (MRB58_15080): ubiquinol-cytochrome c reductase iron-sulfur subunit [K00411; EC 7.1.1.8]
* rocF (MRB58_17150): arginase [K01476; EC 3.5.3.1]
* MRB58_01940: type III PLP-dependent enzyme [K01581; EC 4.1.1.17]
